One subsystem of EMBL GEMs Aneurinibacillus terranovensis DSM 18919, a genome-scale metabolic model of Aneurinibacillus terranovensis DSM 18919: 3 reactions and 3 genes.
The model file names no subsystems; reactions are grouped by the subsystem or pathway that their identifiers have in BiGG, VMH, KEGG or MetaCyc, so a group may be only a fragment of its pathway.

1. Adenylate kinase (Inorganic triphosphate), EC 2.7.4.3
   AMP + Inorganic triphosphate <=> ADP + Diphosphate  (cytosol)
   Genes: WP_027415396.1

2. CMP deaminase, EC 3.5.4.12
   CMP + H+ + H2O => Ammonium + UMP  (cytosol)
   Genes: WP_035102168.1

3. CTP synthase  NH3, EC 6.3.4.2
   ATP + Ammonium + UTP => ADP + CTP + 2 H+ + Phosphate  (cytosol)
   Genes: WP_027415241.1

Genes: WP_027415396.1, WP_035102168.1, WP_027415241.1

Subsystem: Nucleotide Metabolism